EMBL GEMs Bacteroides ihuae Marseille P2824: Amino Acid Metabolism
Organism: Bacteroides ihuae Marseille P2824
7 reactions and 6 genes.
The model file names no subsystems; reactions are grouped by the subsystem or pathway that their identifiers have in BiGG, VMH, KEGG or MetaCyc, so a group may be only a fragment of its pathway.

reaction | equation | compartment | EC | gene rule | PMID
ALAD_L: L-alanine dehydrogenase | L-Alanine + H2O + NAD+ -> H+ + NADH + Ammonium + Pyruvate | cytosol | 1.4.1.1 | WP_071145351.1 | -
CSPMDDH: Carboxyspermidine dehydrogenase | L-Aspartate 4-semialdehyde + H+ + NADPH + Putrescine -> H2O + NADP+ + Carboxyspermidine | cytosol | 1.5.1.43 | WP_071146976.1 | -
CSPMDDC: Carboxynorspermidine decarboxylase | H+ + Carboxyspermidine -> CO2 + Spermidine | cytosol | 4.1.1.96 | WP_071146456.1 | -
LDAPAT: LL-diaminopimelate aminotransferase | LL-2,6-Diaminoheptanedioate + 2-Oxoglutarate -> L-Glutamate + H+ + H2O + 2,3,4,5-Tetrahydrodipicolinate | cytosol | 2.6.1.83 | WP_071146418.1 | -
PACCOAL2: Phenylacetate-CoA ligase (hydroxyphenylacetate) | ATP + CoA + 4-Hydroxyphenylacetate -> AMP + Diphosphate + 4 Hydroxyphenylacetyl CoA C29H42N7O18P3S | cytosol | 6.2.1.- | WP_071146488.1 | -
PACCOAL3: Phenylacetate-CoA ligase (indoleacetate) | ATP + CoA + Indole 3 acetate -> AMP + Diphosphate + S-2-(indol-3-yl)acetyl-CoA | cytosol | - | WP_071146488.1 | -
PUTA3 | L-Glutamate 5-semialdehyde + H2O + NAD+ -> L-Glutamate + 2 H+ + NADH | cytosol | 1.2.1.88 | WP_071145509.1 | -